One subsystem of EMBL GEMs Mycobacterium genavense ATCC 51234, a genome-scale metabolic model of Mycobacterium genavense ATCC 51234: 7 reactions and 4 genes.
The model file names no subsystems; reactions are grouped by the subsystem or pathway that their identifiers have in BiGG, VMH, KEGG or MetaCyc, so a group may be only a fragment of its pathway.

reaction | equation | compartment | EC | gene rule | PMID
Acyl Carrier Protein Synthase | CoA + H2O → 2 H+ + Pantetheine 4'-phosphate + Adenosine 3',5'-bisphosphate | cytosol | 3.6.1.- | WP_084298682.1 | -
Hydroxymethylpyrimidine kinase (CTP) | 4-Amino-5-hydroxymethyl-2-methylpyrimidine + CTP → 4-Amino-2-methyl-5-phosphomethylpyrimidine + CDP + H+ | cytosol | - | WP_025736973.1 | -
Hydroxymethylpyrimidine kinase (UTP) | 4-Amino-5-hydroxymethyl-2-methylpyrimidine + UTP → 4-Amino-2-methyl-5-phosphomethylpyrimidine + H+ + UDP | cytosol | - | WP_025736973.1 | -
Hydroxymethylpyrimidine kinase (GTP) | 4-Amino-5-hydroxymethyl-2-methylpyrimidine + GTP → 4-Amino-2-methyl-5-phosphomethylpyrimidine + GDP + H+ | cytosol | - | WP_025736973.1 | -
2C-methyl-D-erythritol 2,4 cyclodiphosphate dehydratase | 2-C-methyl-D-erythritol 2,4-cyclodiphosphate + H+ + Ferredoxin (reduced form 4:2) → 1-hydroxy-2-methyl-2-(E)-butenyl 4-diphosphate + H2O + Ferredoxin (oxidized form 4:2) | cytosol | - | WP_084298678.1 | -
5,10-methylenetetrahydrofolate reductase (FADH2) | FADH2 + H+ + 5,10-Methylenetetrahydrofolate → 5-Methyltetrahydrofolate + FAD | cytosol | 1.7.99.5 | - | -
Phosphopantothenate-cysteine ligase | D-4'-Phosphopantothenate + CTP + L-Cysteine → N-((R)-4-Phosphopantothenoyl)-L-cysteine + CDP + H+ + Phosphate | cytosol | 6.3.2.5 | WP_025735894.1 | -

Genes: WP_084298682.1, WP_025736973.1, WP_084298678.1, WP_025735894.1

Subsystem: Vitamins and Cofactor Biosynthesis